Folate transport and metabolism - Methylophaga frappieri
KEGG pathway mec04981
Organism: Methylophaga frappieri (Prokaryotes > Bacteria > other Gammaproteobacteria > Methylophaga)
Projected from a reference pathway through KEGG orthologs, so not all of it need apply to this organism.
Only part of this genome's gene assignments is listed here.
Class: Organismal Systems > Digestive system

## Genes
- Q7C_1970: Dihydrofolate reductase [K00287; EC 1.5.1.3]
- Q7C_1306: 5-methyltetrahydrofolate--homocysteine methyltransferase [K00548; EC 2.1.1.13]
- Q7C_1806: Thymidylate synthase [K00560; EC 2.1.1.45]
- Q7C_2440: Serine hydroxymethyltransferase [K00600; EC 2.1.2.1]
